Organism: Mus musculus (translated from human by orthology)
Evidence: text mining, prediction, high-throughput screens or automatic expansion of pathway diagrams; not curated as such by hand

Text-mined or predicted regulation:
Phosphorylation at Ser296 by Gsk3b [KEA; PMID 17570479]; Mapk14 [KEA; PMID 17570479]
Phosphorylation at Ser298 by Cdk1 [KEA; PMID 17570479]; Gsk3b [KEA; PMID 17570479]
Phosphorylation at Ser304 by Cdk1 [KEA; PMID 17570479]; Gsk3b [KEA; PMID 17570479]; Mapk14 [KEA; PMID 17570479]

Target: Bin1
Identifier: O08539
Protein name: Myc box-dependent-interacting protein 1